Organism: Paenibacillus taihuensis. Proteins placed by automatic annotation (unreviewed entries).

Sub-pathway: phosphatidylethanolamine from CDP-diacylglycerol
Step 2 of 2: phosphatidylserine decarboxylase (EC 4.1.1.65). Genes: psd (A8990_111137, A0A3D9S9W4)
  a 1,2-diacyl-sn-glycero-3-phospho-L-serine + H(+) = a 1,2-diacyl-sn-glycero-3-phosphoethanolamine + CO2 [RHEA:20828]

Pathway: phosphatidylethanolamine biosynthesis (phospholipid metabolism) in Paenibacillus taihuensis.
